Organism: Chlorocebus sabaeus
Source: Rat Genome Database Pathway Ontology annotations
Evidence codes: ISO sequence orthology

Genes annotated directly (7):
- CYP1A1 (cytochrome P450 family 1 subfamily A member 1): ISO PMID:26655108
- CYP1A2 (cytochrome P450 family 1 subfamily A member 2): ISO PMID:26655108
- CYP2C18 (cytochrome P450 family 2 subfamily C member 18): ISO PMID:26655108
- CYP2C19 (cytochrome P450 family 2 subfamily C member 19): ISO PMID:26655108
- CYP2C8 (cytochrome P450 family 2 subfamily C member 8): ISO PMID:26655108
- CYP2C9 (cytochrome P450 family 2 subfamily C member 9): ISO PMID:26655108
- CYP3A4 (cytochrome P450 family 3 subfamily A member 4): ISO PMID:26655108

Pathway: warfarin pharmacokinetics pathway
The pathway of processing - absorption, distribution, metabolism or elimination - of warfarin. Warfarin is used as anticoagulant that antagonizes the vitamin K dependent clotting pathway. Genetic variations can result in changes in the availability of the drug.
Identifier: PW:0000730
Parent terms: is a warfarin drug pathway
